Rhcg
Organism: Mus musculus (translated from human by orthology)
Evidence: text mining, prediction, high-throughput screens or automatic expansion of pathway diagrams; not curated as such by hand
Identifier: Q9QXP0
Protein name: Ammonium transporter Rh type C

Text-mined or predicted regulation:
1. Transcription factors without a cited paper, each regulates transcription of Rhcg: Batf, E2f6, Ep300, Irf4, Mef2a, Pax5, Spi1, Srf [ENCODE-distal]; Cebpa, E2f1, Egr1, Esr1, Fos, Foxa1, Gata2, Gata3, Hnf4a, Mitf, Runx1, Sox2, Stat1, Tfap2c, Tp53 [PAZAR, DoRothEA confidence D]; Ctcf [ENCODE-distal, PAZAR, ReMap, DoRothEA confidence B]; Relb, Usf1 [ReMap, DoRothEA confidence D]